# Mars1
Organism: Rattus norvegicus (translated from human by orthology)
Identifier: A0A8I5ZKR4

Regulation collected from pathway and interaction resources:
- A0A0G2K8Y1 acts on Mars1 [PhosphoPoint, SPIKE; PMID 14743216, 17145710]
- Eif2ak4 (eIF-2-alpha kinase GCN2) inhibits Mars1 [PhosphoSite, REACH, SIGNOR, iPTMnet; PMID 22106287, 23427196]
- Map3k1 acts on Mars1 [PhosphoPoint, SPIKE; PMID 14743216, 17145710]
- A6JJR8 acts on Mars1 [HPRD, PhosphoPoint; PMID 9878398]
- Mapk3 (Mitogen-activated protein kinase 3) acts on Mars1 [PhosphoSite; PMID 25097229]
- Foxp3 regulates transcription of Mars1 [HTRIdb; PMID 20554955]
- Binding partners, no direction known: Hnrnpul1 [HPRD, SPIKE; PMID 16169070]; Ppm1f [HPRD, SPIKE; PMID 16169070]